L-threonine biosynthesis in Adlercreutzia rubneri

Class: Amino-acid biosynthesis. Proteins placed by automatic annotation (unreviewed entries).

Sub-pathway: L-threonine from L-aspartate
Step 1 of 5: aspartate kinase (EC 2.7.2.4). Genes: GO707_04765 (A0A3E2EFQ6)
  L-aspartate + ATP = 4-phospho-L-aspartate + ADP [RHEA:23776]
Step 2 of 5: aspartate-semialdehyde dehydrogenase (EC 1.2.1.11). Genes: asd (GO707_04760, A0A7K1T4H5)
  L-aspartate 4-semialdehyde + phosphate + NADP(+) = 4-phospho-L-aspartate + NADPH + H(+) [RHEA:24284]
Step 3 of 5: homoserine dehydrogenase (EC 1.1.1.3). Genes: GO707_10005 (A0A7K1T7E0)
  L-homoserine + NAD(+) = L-aspartate 4-semialdehyde + NADH + H(+) [RHEA:15757]
  L-homoserine + NADP(+) = L-aspartate 4-semialdehyde + NADPH + H(+) [RHEA:15761]
